Arginine biosynthesis - Staphylococcus simulans
KEGG pathway ssif00220
Organism: Staphylococcus simulans (Prokaryotes > Bacteria > Bacilli > Staphylococcus)
Projected from a reference pathway through KEGG orthologs, so not all of it need apply to this organism.
Class: Metabolism > Amino acid metabolism

Arginine biosynthesis, ornithine => arginine (module M00844, complete in this genome):
1. Carbamoyl phosphate + L-Ornithine => L-Citrulline. Carbamoyl phosphate + L-Ornithine <=> Orthophosphate + L-Citrulline (R01398, EC 2.1.3.3). Catalysed by ornithine carbamoyltransferase: argF (AL483_09760), argF (AL483_11265).
2. L-Citrulline + L-Aspartate => N-(L-Arginino)succinate. ATP + L-Citrulline + L-Aspartate <=> AMP + Diphosphate + N-(L-Arginino)succinate (R01954, EC 6.3.4.5). Catalysed by argininosuccinate synthase: AL483_07130.
3. N-(L-Arginino)succinate => L-Arginine + Fumarate. N-(L-Arginino)succinate <=> Fumarate + L-Arginine (R01086, EC 4.3.2.1). Catalysed by argininosuccinate lyase: argH (AL483_07135).

Ornithine-ammonia cycle (module M00978, partly present):
1. Ammonia => L-Glutamine. ATP + L-Glutamate + Ammonia <=> ADP + Orthophosphate + L-Glutamine (R00253, EC 6.3.1.2). Catalysed by glutamine synthetase: glnA (AL483_05150).
2. L-Glutamine => Carbamoyl phosphate. 2 ATP + L-Glutamine + HCO3- + H2O <=> 2 ADP + Orthophosphate + L-Glutamate + Carbamoyl phosphate (R00575, EC 6.3.5.5). Catalysed by carbamoyl-phosphate synthase large subunit: AL483_05880; carbamoyl-phosphate synthase small subunit: AL483_05885.
3. Carbamoyl phosphate => L-Citrulline. Reaction R01398 (argF), as in step 1 of module M00844.
4. L-Citrulline => N-(L-Arginino)succinate. Reaction R01954 (AL483_07130), as in step 2 of module M00844.
5. N-(L-Arginino)succinate => L-Arginine. Reaction R01086 (argH), as in step 3 of module M00844.
6. L-Arginine => CO2 + Ammonia. Reaction R13308. No gene is listed for this step.

Further reactions:
N-Acetyl-L-glutamate => N-Acetyl-L-glutamate 5-phosphate. ATP + N-Acetyl-L-glutamate <=> ADP + N-Acetyl-L-glutamate 5-phosphate (R02649, EC 2.7.2.8). Catalysed by acetylglutamate kinase: argB (AL483_02775).
L-Glutamate <=> Ammonia. L-Glutamate + NAD+ + H2O <=> 2-Oxoglutarate + Ammonia + NADH + H+ (R00243, EC 1.4.1.2). Catalysed by glutamate dehydrogenase: AL483_07140.
Ammonia <=> Carbamoyl phosphate. ATP + Ammonia + HCO3- <=> ADP + Carbamoyl phosphate + H2O (R00150, EC 2.7.2.2). Catalysed by carbamate kinase: arcC (AL483_11260).
L-Arginine <=> L-Citrulline. L-Arginine + H2O <=> L-Citrulline + Ammonia (R00552, EC 3.5.3.6). Catalysed by arginine deiminase: arcA (AL483_11950).
L-Arginine <=> L-Citrulline. 2 L-Arginine + 3 Reduced flavodoxin + 4 Oxygen <=> 2 L-Citrulline + 2 Nitric oxide + 3 Oxidized flavodoxin + 4 H2O (R11711, EC 1.14.14.47). Catalysed by nitric-oxide synthase, bacterial: AL483_02365.
L-Glutamine => Ammonia. L-Glutamine + H2O <=> L-Glutamate + Ammonia (R00256, EC 3.5.1.2, 6.3.5.5). Catalysed by carbamoyl-phosphate synthase large subunit: AL483_05880; carbamoyl-phosphate synthase small subunit: AL483_05885; phosphoribosylformylglycinamidine synthase subunit PurQ / glutaminase: AL483_06485.
Urea => Ammonia + HCO3-. Urea + 2 H2O <=> HCO3- + 2 Ammonia (R13420, EC 3.5.1.5). Catalysed by urease subunit alpha: ureC (AL483_00905); urease subunit beta: AL483_00910; urease subunit gamma: AL483_00915.

Modules complete in this genome:
Arginine biosynthesis, ornithine => arginine (M00844)
